One subsystem of Gut microbiome atlas model msp_0609, a genome-scale metabolic model of unclassified Bacteroides (metagenomic species pangenome msp_0609): 7 reactions.
The model file names no subsystems; reactions are grouped by the subsystem or pathway that their identifiers have in BiGG, VMH, KEGG or MetaCyc, so a group may be only a fragment of its pathway.

1. (R)-2-Methyl-3-oxopropanoyl-CoA CoA-carbonylmutase, EC 5.4.99.2
   L-methylmalonyl-CoA ⇌ Succinyl-CoA  (cytosol)

2. L-Leucine:2-oxoglutarate aminotransferase, EC 2.6.1.42, 2.6.1.6, 2.6.1.67
   2-Oxoglutarate + L-Leucine ⇌ L-Glutamate + 4MOP  (cytosol)

3. L-Valine:2-oxoglutarate aminotransferase, EC 2.6.1.42, 2.6.1.6
   2-Oxoglutarate + L-Valine ⇌ L-Glutamate + 3-Methyl-2-oxobutanoate  (cytosol)

4. L-Isoleucine:2-oxoglutarate aminotransferase, EC 2.6.1.42
   2-Oxoglutarate + L-Isoleucine ⇌ L-Glutamate + 3MOP  (cytosol)

5. Propanoyl-CoA:carbon-dioxide ligase (ADP-forming), EC 6.4.1.3
   ATP + Propionyl-CoA + H2CO3 → ADP + Phosphate + H+ + D-methylmalonyl-CoA  (cytosol)

6. (R)-2-Methyl-3-oxopropanoyl-CoA 2-epimerase, EC 5.1.99.1
   L-methylmalonyl-CoA ⇌ D-methylmalonyl-CoA  (cytosol)

7. 3-Methylbutanoyl-CoA:(acceptor) 2,3-oxidoreductase, EC 1.3.99.3, 1.3.99.10
   FADH2 + Dimethylacryloyl-CoA → FAD + Isovaleryl-CoA  (cytosol)

Subsystem: Valine, leucine and isoleucine degradation